Pentose phosphate pathway in Haladaptatus litoreus

Class: Carbohydrate degradation. Proteins placed by automatic annotation (unreviewed entries).

Sub-pathway: D-ribose 5-phosphate from D-ribulose 5-phosphate (non-oxidative stage)
Step 1 of 1: ribose-5-phosphate isomerase (EC 5.3.1.6). Genes: rpiA (SAMN05421858_2701, A0A1N7BQV3)
  aldehydo-D-ribose 5-phosphate = D-ribulose 5-phosphate [RHEA:14657]

Sub-pathway: D-ribulose 5-phosphate from D-glucose 6-phosphate (oxidative stage)
Step 1 of 3: glucose-6-phosphate dehydrogenase [NAD(P)(+)] (EC 1.1.1.363). Genes: SAMN05421858_0237 (A0A1N6V772)
  D-glucose 6-phosphate + NAD(+) = 6-phospho-D-glucono-1,5-lactone + NADH + H(+) [RHEA:38215]

Not placed at a step:
Member: phosphogluconate dehydrogenase (NAD(+)-dependent, decarboxylating) (EC 1.1.1.343). Genes: SAMN05421858_0076 (A0A1N6US87)
  6-phospho-D-gluconate + NAD(+) = D-ribulose 5-phosphate + CO2 + NADH [RHEA:33023]
